Organism: Vermiphilus pyriformis, genome GCA_022559525.1 (Other_Bacteria); 1 of 8 orthologous groups of one pathway present.

- UbiE, Ubiquinone/menaquinone biosynthesis C-methylase UbiE/MenG (COG2226): KG892_01605 (UNE35941.1, 154 aa), KG892_02625 (UNE35893.1, 258 aa)
Not found in this genome: CypX (COG2124), BioW (COG1424), BioF (COG0156), BioA (COG0161), BioD (COG0132), BioB (COG0502), BirA2 (COG0340)

Pathway or system: Biotin biosynthesis.
